Pathway: D-Amino acid metabolism - Raineyella fluvialis
KEGG pathway rain00470
Organism: Raineyella fluvialis (Prokaryotes > Bacteria > Actinomycetota > Raineyella)
The steps and any description are KEGG's general ones. This genome's genes are matched to them by orthology.
Class: Metabolism > Metabolism of other amino acids

## Reactions
- L-Alanine <=> D-Alanine (R00401, EC 5.1.1.1). Catalysed by alanine racemase: alr (Rai3103_02265).
- D-Alanine => D-Alanyl-D-alanine. ATP + 2 D-Alanine <=> ADP + Orthophosphate + D-Alanyl-D-alanine (R01150, EC 6.3.2.4). Catalysed by D-alanine-D-alanine ligase: Rai3103_06055, Rai3103_15630.
- D-Glutamine => D-Glutamate. D-Glutamine + H2O <=> D-Glutamate + Ammonia (R01579, EC 3.5.1.2). Catalysed by phosphoribosylformylglycinamidine synthase subunit PurQ / glutaminase: purQ (Rai3103_09295).
- L-Glutamate <=> D-Glutamate (R00260, EC 5.1.1.3). Catalysed by glutamate racemase: Rai3103_00845.
- LL-2,6-Diaminoheptanedioate <=> meso-2,6-Diaminoheptanedioate (R02735, EC 5.1.1.7). Catalysed by diaminopimelate epimerase: Rai3103_15525.
- meso-2,6-Diaminoheptanedioate => L-Lysine. meso-2,6-Diaminoheptanedioate <=> L-Lysine + CO2 (R00451, EC 4.1.1.20). Catalysed by diaminopimelate decarboxylase: lysA (Rai3103_13175).
